Organism: Fragaria vesca
Source: MapMan bin assignment (PLAZA 5.0)

Genes assigned to this bin (1):
- FvH4_7g02050

MapMan bin: Protein homeostasis > ubiquitin-proteasome system > ubiquitin-fold protein deconjugation > ubiquitin deconjugation > UBP deubiquitinase activities > deubiquitinase (UBP24)
Identifier: 19.2.3.1.1.9
Parent bin: Protein homeostasis > ubiquitin-proteasome system > ubiquitin-fold protein deconjugation > ubiquitin deconjugation > UBP deubiquitinase activities
